Organism: Ananas comosus
Source: MapMan bin assignment (PLAZA 5.0)

CCT chaperonin complex (11):
- Aco003552
- Aco008523
- Aco013683
- Aco019622
- Aco025044
- Aco025781
- Aco026733
- LOC109716471 (T-complex protein 1 subunit delta)
- LOC109718755 (T-complex protein 1 subunit zeta 1)
- LOC109721683 (T-complex protein 1 subunit theta-like)
- LOC109721797 (T-complex protein 1 subunit theta-like)

Prefoldin co-chaperone complex (8):
Aco004335, Aco002155, LOC109719828, Aco013732, LOC109708037, Aco029118, Aco012179, Aco002157

Post-CCT pathway (6):
- LOC109728951 (tubulin-folding cofactor A)
- LOC109723611 (tubulin-folding cofactor E)
- Aco008632
- LOC109711000 (tubulin-folding cofactor B)
- LOC109721214 (tubulin-folding cofactor C)
- LOC109707398 (tubulin-folding cofactor D)

MapMan bin: Cytoskeleton organisation > actin and tubulin folding
Identifier: 20.3
Parent bin: Cytoskeleton organisation
Child terms with annotated genes: Cytoskeleton organisation > actin and tubulin folding > CCT chaperonin folding complex (11); Cytoskeleton organisation > actin and tubulin folding > Prefoldin co-chaperone complex (8); Cytoskeleton organisation > actin and tubulin folding > post-CCT Tubulin folding pathway (6)
